EMBL GEMs Legionella pneumophila subsp pneumophila str Philadelphia 1: Valine, leucine and isoleucine degradation
Organism: Legionella pneumophila subsp pneumophila str Philadelphia 1
5 reactions and 3 genes.
The model file names no subsystems; reactions are grouped by the subsystem or pathway that their identifiers have in BiGG, VMH, KEGG or MetaCyc, so a group may be only a fragment of its pathway.

1. 3-hydroxyacyl-CoA dehydratase (3-hydroxyisobutyryl-CoA) (mitochondria), EC 4.2.1.17
   H2O + 2-Methylprop-2-enoyl-CoA => (S)-3-Hydroxyisobutyryl-CoA  (cytosol)

2. 2 Methylprop 2 enoyl CoA  2 Methylbut 2 enoyl CoA, EC 4.2.1.17
   H2O + Trans-2-Methylbut-2-enoyl-CoA <=> (S)-3-Hydroxy-2-methylbutyryl-CoA  (cytosol)

3. 3 hydroxyacyl CoA dehydrogenase  2 Methylacetoacetyl CoA, EC 1.1.1.35
   NAD+ + (S)-3-Hydroxy-2-methylbutyryl-CoA <=> H+ + NADH + 2-Methyl-3-acetoacetyl-CoA  (cytosol)
   Genes: YP_095381.1

4. 2-Methylacetyl-CoA thiolase, EC 2.3.1.9
   CoA + 2-Methyl-3-acetoacetyl-CoA => Acetyl-CoA + Propanoyl-CoA  (cytosol)
   Genes: YP_095382.1 or YP_095626.1

5. 2-oxoisovalerate dehydrogenase (acylating; 3-methyl-2-oxopentanoate), EC 1.2.1.25
   (S)-3-Methyl-2-oxopentanoate + CoA + NAD+ => CO2 + NADH + 2-Methylbutanoyl-CoA  (cytosol)